L-phenylalanine degradation in Diversispora epigaea

Class: Amino-acid degradation. Proteins placed by automatic annotation (unreviewed entries).

Sub-pathway: acetoacetate and fumarate from L-phenylalanine
Step 2 of 6: tyrosine transaminase (EC 2.6.1.5); aromatic-amino-acid transaminase (EC 2.6.1.57). Genes: Glove_579g20 (A0A397G8X7)
  L-tyrosine + 2-oxoglutarate = 3-(4-hydroxyphenyl)pyruvate + L-glutamate [RHEA:15093]
Step 6 of 6: fumarylacetoacetase (EC 3.7.1.2). Genes: Glove_306g45 (A0A397HTS3)
  4-fumarylacetoacetate + H2O = acetoacetate + fumarate + H(+) [RHEA:10244]

Not placed at a step:
Other members. Genes: Glove_292g35 (A0A397HZZ9), Glove_197g90 (A0A397IKG5), Glove_1g18 (A0A397K0K0)
